MapMan bin: Amino acid metabolism > degradation
Species: Cucumis sativus L.
Database: MapMan bin assignment (PLAZA 5.0)
Identifier: 4.2
Parent bin: Amino acid metabolism
Child terms with annotated genes: Amino acid metabolism > degradation > arginine (5); Amino acid metabolism > degradation > gamma-aminobutyrate (GABA) (6); Amino acid metabolism > degradation > proline (2); Amino acid metabolism > degradation > lysine (4); Amino acid metabolism > degradation > threonine (8); Amino acid metabolism > degradation > cysteine (3); Amino acid metabolism > degradation > branched-chain amino acid (25); Amino acid metabolism > degradation > aromatic amino acid (10); Amino acid metabolism > degradation > methionine (2)

Amino acid metabolism > degradation > arginine (5):
- CsaV3_2G007030
- CsaV3_5G030450
- CsaV3_6G006290
- CsaV3_6G052870
- CsaV3_1G032590

Amino acid metabolism > degradation > gamma-aminobutyrate (GABA) (6):
CsaV3_3G043780, CsaV3_4G032320, CsaV3_4G007370, CsaV3_3G043770, CsaV3_6G013440, CsaV3_4G007380

Amino acid metabolism > degradation > proline (2):
CsaV3_1G007880, CsaV3_5G038920

Amino acid metabolism > degradation > lysine (4):
- CsaV3_1G041440
- CsaV3_4G005410
- CsaV3_6G036150
- CsaV3_7G034360

Amino acid metabolism > degradation > threonine (8):
- CsaV3_6G040240
- CsaV3_UNG000020
- CsaV3_6G040200
- CsaV3_6G040230
- CsaV3_2G003740
- CsaV3_6G040210
- CsaV3_UNG002020
- CsaV3_1G045310

Amino acid metabolism > degradation > cysteine (3):
CsaV3_2G007310, CsaV3_3G018980, CsaV3_4G032640

Amino acid metabolism > degradation > branched-chain amino acid (25):
CsaV3_7G007110, CsaV3_6G021710, CsaV3_3G023150, CsaV3_4G036550, CsaV3_3G014830, CsaV3_3G025180, CsaV3_3G015360, CsaV3_1G037300, CsaV3_6G034530, CsaV3_2G025820, CsaV3_6G038810, CsaV3_7G008530, CsaV3_6G041570, CsaV3_3G040810, CsaV3_1G041530, CsaV3_UNG094710, CsaV3_7G027810, CsaV3_1G043650, CsaV3_6G044860, CsaV3_3G012200, CsaV3_6G000070, CsaV3_3G025190, CsaV3_3G015950, CsaV3_3G010140, CsaV3_6G044420

Amino acid metabolism > degradation > aromatic amino acid (10):
CsaV3_1G036910 CsaV3_2G019500 CsaV3_2G019530 CsaV3_3G009690 CsaV3_3G028450 CsaV3_4G008430 CsaV3_4G033420 CsaV3_6G015190 CsaV3_6G048520 CsaV3_7G032920

Amino acid metabolism > degradation > methionine (2):
CsaV3_3G000880 CsaV3_5G001660
